1-deoxy-D-xylulose 5-phosphate biosynthesis in Streptomyces griseoruber

Class: Metabolic intermediate biosynthesis. Proteins placed by automatic annotation (unreviewed entries).

Sub-pathway: 1-deoxy-D-xylulose 5-phosphate from D-glyceraldehyde 3-phosphate and pyruvate
Step 1 of 1: 1-deoxy-D-xylulose-5-phosphate synthase (EC 2.2.1.7). Genes: dxs (AQJ64_25265, A0A101SVL6), dxs (AQJ64_01130, A0A117RGD5)
  D-glyceraldehyde 3-phosphate + pyruvate + H(+) = 1-deoxy-D-xylulose 5-phosphate + CO2 [RHEA:12605]
